Organism: Mus musculus (translated from human by orthology)

Regulation collected from pathway and interaction resources:
- Prkca acts on [this gene product] [BioGRID, HINT, HPRD, PhosphoPoint; PMID 10667577, 12430183]
- Csnk2a1 (Casein kinase II subunit alpha) acts on [this gene product] [HPRD, PhosphoPoint; PMID 10667577]
- Prkaca (cAMP-dependent protein kinase catalytic subunit alpha) acts on [this gene product] [HPRD, PhosphoPoint; PMID 10667577]
- Tp53 (Cellular tumor antigen p53) represses transcription of [this gene product] [ExTRI, GEREDB, RegNetwork, SIGNOR, TRED, TRRUST, DoRothEA confidence A; PMID 12503076, 17234766, 17564708, 18555750, 19056673, 19531487, 19846904, 20525765, 21957016, 8616846, 9780001]
- Sp1 represses transcription of [this gene product] [ExTRI, GEREDB, HOCOMOCO, TRRUST, DoRothEA confidence C; PMID 1423289, 19846904, 22675172, 7523853]
- Dnmt1 (DNA (cytosine-5)-methyltransferase 1) induces transcription of [this gene product] [ExTRI, TRRUST, DoRothEA confidence D; PMID 18555750, 19596925]
- Jun (Transcription factor Jun) induces transcription of [this gene product] [ExTRI, NTNU.Curated, TRRUST, DoRothEA confidence D; PMID 10942771, 9731508]
- Rela (Transcription factor p65) induces transcription of [this gene product] [GEREDB, TRRUST, DoRothEA confidence D; PMID 17875738, 22675172]
- Ar (Androgen receptor) regulates transcription of [this gene product] [HTRIdb; PMID 20610535]
- Ascl1 (Achaete-scute homolog 1) induces transcription of [this gene product] [Pavlidis2021; PMID 23300791]
- Ep300 (Histone acetyltransferase p300) induces transcription of [this gene product] [TRRUST; PMID 22675172]
- Hdac1 (Histone deacetylase 1) represses transcription of [this gene product] [TRRUST; PMID 18555750]
- Mbd1 represses transcription of [this gene product] [ExTRI, SIGNOR, TRRUST, DoRothEA confidence D; PMID 15657354]
- Mecp2 (Methyl-CpG-binding protein 2) represses transcription of [this gene product] [SIGNOR, TRRUST, DoRothEA confidence D; PMID 15657354]
- Myc (Myc proto-oncogene protein) represses transcription of [this gene product] [ExTRI, NTNU.Curated; PMID 23715499]
- Nfkb1 (Nuclear factor NF-kappa-B p105 subunit) regulates transcription of [this gene product] [TRRUST; PMID 22675172]
- Binding partners, no direction known: Uba1 [HPRD, SPIKE; PMID 8573590, 16713569]

Target: Mgmt
Identifier: P26187
Protein name: Methylated-DNA--protein-cysteine methyltransferase